Tetrahydrofolate biosynthesis II

Organism: Nelumbo nucifera
Source: Plant Reactome R-NNU-1119523; GO: tetrahydrofolate biosynthetic process (GO:0046654)

Inferred computationally, by protein orthology, from the curated rice pathway; names of forms and residue numbers follow that pathway's proteins.

Parent pathway: Cofactor biosyntheses

Steps, following the curated links (steps without a link are placed after those that make their inputs):

Step 1. dihydroneopterin aldolase
Inputs: dihydroneopterin
Outputs: glycolaldehyde + 6-hydroxymethyl-dihydropterin
Compartment: cytosol
Enzyme or catalyst: Homologues of dihydroneopterin aldolase (LOC_OS08G44210.1), dihydroneopterin aldolase activity (EC 4.1.2.25)
Where:
  dihydroneopterin = 7,8-dihydroneopterin
  Homologues of dihydroneopterin aldolase (LOC_OS08G44210.1) = any of NNU_07957-RA, NNU_11310-RA
Leads to: step 2

Step 2. 2-amino-4-hydroxy-6-hydroxymethyldihydropteridine pyrophosphokinase
Inputs: 6-hydroxymethyl-dihydropterin + ATP
Outputs: 2-amino-4-hydroxy-6-hydroxymethyl-7,8-dihydropteridine diphosphate + AMP
Compartment: cytosol
Enzyme or catalyst: 2-amino-4-hydroxy-6-hydroxymethyldihydropteridine diphosphokinase, 2-amino-4-hydroxy-6-hydroxymethyldihydropteridine diphosphokinase activity (EC 2.7.6.3)
Where:
  2-amino-4-hydroxy-6-hydroxymethyl-7,8-dihydropteridine diphosphate = (2-amino-4-hydroxy-7,8-dihydropteridin-6-yl)methyl trihydrogen diphosphate
  2-amino-4-hydroxy-6-hydroxymethyldihydropteridine diphosphokinase = any of Homologues of folic acid synthesis protein (LOC_OS07G42632.1), Homologues of OsFBX395 - F-box domain containing protein (LOC_OS11G03680.1)
  Homologues of folic acid synthesis protein (LOC_OS07G42632.1) = any of NNU_00172-RA, NNU_04447-RA, NNU_11550-RA
  Homologues of OsFBX395 - F-box domain containing protein (LOC_OS11G03680.1) = any of NNU_10101-RA, NNU_25678-RA, NNU_19476-RA, NNU_06072-RA
Leads to: step 3

Step 3. Dihydropteroate synthase
Inputs: ABENZ + 2-amino-4-hydroxy-6-hydroxymethyl-7,8-dihydropteridine diphosphate
Outputs: 7,8-dihydropteroate + PPi
Compartment: cytosol
Enzyme or catalyst: dihydropteroate synthase, dihydropteroate synthase activity (EC 2.5.1.15)
Where:
  ABENZ = 4-aminobenzoic acid
  7,8-dihydropteroate = 7,8-dihydropteroic acid
  dihydropteroate synthase = any of Homologues of folic acid synthesis protein (LOC_OS07G42632.1), Homologues of vacuolar protein-sorting protein bro1 (LOC_OS10G35250.1)
  Homologues of vacuolar protein-sorting protein bro1 (LOC_OS10G35250.1) = any of NNU_17283-RA, NNU_19365-RA

Step 4. dihydrofolate reductase
Inputs: DHF + NADPH + H+
Outputs: NADP+ + THF
Compartment: cytosol
Enzyme or catalyst: Homologues of bifunctional dihydrofolate reductase-thymidylate synthase (LOC_OS12G26060.1), dihydrofolate reductase activity (EC 1.5.1.3)
Where:
  DHF = dihydrofolate(2-)
  THF = (6S)-5,6,7,8-tetrahydrofolate(2-)
  Homologues of bifunctional dihydrofolate reductase-thymidylate synthase (LOC_OS12G26060.1) = any of NNU_17134-RA, NNU_17132-RA, NNU_25215-RA, NNU_05319-RA
Leads to: step 6, step 5
Leads on, in another pathway, to: Glycine hydroxymethyltransferase (in Glycine biosynthesis I); Glycine hydroxymethyltransferase II (in Folate polyglutamylation I)

Step 5. tetrahydrofolate synthase
Inputs: ATP + L-Glu + THF
Outputs: ADP + Pi + THF-L-glutamate
Compartment: cytosol
Enzyme or catalyst: tetrahydrofolate synthase, tetrahydrofolylpolyglutamate synthase activity (EC 6.3.2.17)
Where:
  L-Glu = L-glutamate(1-)
  THF-L-glutamate = 5,6,7,8-tetrahydrofolyl-L-glutamic acid
  tetrahydrofolate synthase = any of NNU_18691-RA, NNU_17270-RA, NNU_16311-RA

Step 6. folylpolyglutamate synthetase
Inputs: ATP + a tetrahydrofolate polyglutamate + L-Glu
Outputs: ADP + Pi + a tetrahydrofolate polyglutamate
Compartment: cytosol
Enzyme or catalyst: tetrahydrofolate synthase, tetrahydrofolylpolyglutamate synthase activity (EC 6.3.2.17)
Follows, from another pathway: Glycine hydroxymethyltransferase (in Glycine biosynthesis I)

Step 7. an N10-formyl-tetrahydrofolate+ADP+phosphate->a tetrahydrofolate polyglutamate+ATP+formate
Inputs: an N10-formyl-tetrahydrofolate + ADP + Pi
Outputs: a tetrahydrofolate polyglutamate + ATP + HCOOH
Compartment: cytosol
Enzyme or catalyst: Homologues of formate--tetrahydrofolate ligase (LOC_OS09G27420.1)
Where:
  HCOOH = formate
  Homologues of formate--tetrahydrofolate ligase (LOC_OS09G27420.1) = any of NNU_01758-RA, NNU_02950-RA

Participating genes (20): NNU_00172-RA, NNU_01758-RA, NNU_02950-RA, NNU_04447-RA, NNU_05319-RA, NNU_06072-RA, NNU_07957-RA, NNU_10101-RA, NNU_11310-RA, NNU_11550-RA, NNU_16311-RA, NNU_17132-RA, NNU_17134-RA, NNU_17270-RA, NNU_17283-RA, NNU_18691-RA, NNU_19365-RA, NNU_19476-RA, NNU_25215-RA, NNU_25678-RA